EMBL GEMs Nocardia brevicatena NBRC 12119: Transport, Outer Membrane
Organism: Nocardia brevicatena NBRC 12119
7 reactions and 1 gene.
The model file names no subsystems; reactions are grouped by the subsystem or pathway that their identifiers have in BiGG, VMH, KEGG or MetaCyc, so a group may be only a fragment of its pathway.

1. 4-hydroxybenzaldehyde transport via diffusion (extracellular to periplasm) (4HBALDtex)
   4-Hydroxybenzaldehyde [extracellular space] ⇌ 4-Hydroxybenzaldehyde [periplasm]

2. Catechol transport via diffusion  extracellular to periplasm (CATECHOLtex)
   Catechol [extracellular space] ⇌ Catechol [periplasm]

3. CHOLS LPAREN ex RPAREN (CHOLS_ex)
   Choline sulfate [extracellular space] ⇌ Choline sulfate [periplasm]
   Genes: WP_083864868.1

4. 4-hydroxyphenylacetate transport via diffusion (extracellular to periplasm) (HPAtex)
   4-Hydroxyphenylacetate [extracellular space] ⇌ 4-Hydroxyphenylacetate [periplasm]

5. Isobutyrate transport via diffusion (extracellular to periplasm) (IBTtex)
   Isobutyrate [extracellular space] ⇌ Isobutyrate [periplasm]

6. Protoheme transport irreversible out via diffusion (periplasm to extracellular) (PHEMEtiex)
   Protoheme [periplasm] → Protoheme [extracellular space]

7. Salmochelin S4 Fe III transport via ton system extracellular (SALCHS4FEtonex)
   H+ [periplasm] + Salmochelin-S4-Fe-III [extracellular space] → H+ [cytosol] + Salmochelin-S4-Fe-III [periplasm]